Organism: Davidia involucrata
Source: MapMan bin assignment (PLAZA 5.0)

Genes assigned to this bin (8):
Dinv35258, Dinv32651, Dinv32514, Dinv43857, Dinv28384, Dinv28239, Dinv19076, Dinv35701

MapMan bin: RNA biosynthesis > transcriptional regulation > MYB  transcription factor superfamily > transcription factor (REVEILLE)
Identifier: 15.5.2.4
Parent bin: RNA biosynthesis > transcriptional regulation > MYB  transcription factor superfamily
